Organism: Faucicola osloensis. Proteins placed by automatic annotation (unreviewed entries).

Member: anhydro-N-acetylmuramic acid kinase (EC 2.7.1.170). Genes: anmK (NCTC10465_02145, A0A378QCI0)
  1,6-anhydro-N-acetyl-beta-muramate + ATP + H2O = N-acetyl-D-muramate 6-phosphate + ADP + H(+) [RHEA:24952]

Pathway: 1,6-anhydro-N-acetylmuramate degradation (amino-sugar metabolism) in Faucicola osloensis.
